NAD(+) biosynthesis in Mycetocola lacteus

Class: Cofactor biosynthesis. Proteins placed by automatic annotation (unreviewed entries).

Sub-pathway: nicotinate D-ribonucleotide from nicotinate
Step 1 of 1: nicotinate phosphoribosyltransferase (EC 6.3.4.21). Genes: D9V34_00410 (A0A3L7ALW3)
  5-phospho-alpha-D-ribose 1-diphosphate + nicotinate + ATP + H2O = nicotinate beta-D-ribonucleotide + ADP + phosphate + diphosphate [RHEA:36163]

Sub-pathway: deamido-NAD(+) from nicotinate D-ribonucleotide
Step 1 of 1: nicotinate-nucleotide adenylyltransferase (EC 2.7.7.18). Genes: nadD (D9V34_10835, A0A3L7AS64)
  nicotinate beta-D-ribonucleotide + ATP + H(+) = deamido-NAD(+) + diphosphate [RHEA:22860]

Sub-pathway: NAD(+) from deamido-NAD(+) (ammonia route)
Step 1 of 1: NAD(+) synthase (EC 6.3.1.5). Genes: nadE (D9V34_11395, A0A3L7AS32)
  deamido-NAD(+) + NH4(+) + ATP = AMP + diphosphate + NAD(+) + H(+) [RHEA:21188]
